Antiviral mechanism by IFN-stimulated genes

Organism: Bos taurus
Source: Reactome R-BTA-1169410

Inferred computationally, by protein orthology, from the curated human pathway; names of forms and residue numbers follow that pathway's proteins.

Parent pathway: Interferon Signaling
Child pathways:
- GBP-mediated host defense
- ISG15 antiviral mechanism
- OAS antiviral response
- PKR-mediated signaling

Participating genes (sub-pathways included) (96): A0A3Q1LR94, A0A3Q1LXL7, A0A3Q1M8U3, A0A3Q1MRS1, A0A3Q1NIT7, ABCE1, ACTB, ACTG1, ADAR, ARIH1, BECN1, CASP1, CDK1, CENPS, CENPX, CHUK, DHX9, DNAJC3, DUS2, E1B7Z4, E1BCL3, EIF2AK2, EIF4A1, EIF4A3, EIF4E, EIF4E2, EIF4E3, EIF4G1, EIF4G2, F1MYF9, FAAP100, FAAP20, FAAP24, FANCA, FANCB, FANCC, FANCE, FANCF, FANCG, FANCL, FANCM, FLNB, FNTA, FNTB, FURIN, GBP1, GBP5, HERC5, HSPA1A, HSPA1L, HSPA2, HSPA8, IKBKB, IKBKG, ILF2, ILF3, IRF3, ISG15, JAK1, LOC100139670, LOC132342100, LOC507055, MAP2K6, MAPK3, MAVS, MX1, MX2, NCK1, NEDD4, NPM1, OASL, PDE12, PGGT1B, PIM1, PPM1B, PPP2CA, PPP2CB, PPP2R1A, PPP2R1B, PPP2R5A, PRKRA, PTPN2, RIGI, RNASEL, SFN, SNCA, SPHK1, STAT1, STAT3, TARBP2, TP53, TRIM25, UBA7, UBE2E1, UBE2L6, UBE2N